Pathway: Glycolysis / Gluconeogenesis - Flaviramulus sp. BrNp1-15
KEGG pathway sabu00010
Organism: Flaviramulus sp. BrNp1-15 (Prokaryotes > Bacteria > Bacteroidota > Flaviramulus)
Projected from a reference pathway through KEGG orthologs, so not all of it need apply to this organism.
Class: Metabolism > Carbohydrate metabolism

[Gluconeogenesis, oxaloacetate => fructose-6P (module M00003, complete in this genome)]
1) Oxaloacetate => Phosphoenolpyruvate. ATP + Oxaloacetate <=> ADP + Phosphoenolpyruvate + CO2 (R00341, EC 4.1.1.49). Catalysed by phosphoenolpyruvate carboxykinase (ATP): pckA (MBM09_03435), pckA (MBM09_07070).
2) Phosphoenolpyruvate <=> 2-Phospho-D-glycerate. 2-Phospho-D-glycerate <=> Phosphoenolpyruvate + H2O (R00658, EC 4.2.1.11). Catalysed by enolase 1/2/3: eno (MBM09_04565).
3) 2-Phospho-D-glycerate <=> 3-Phospho-D-glycerate (R01518, EC 5.4.2.12). Catalysed by 2,3-bisphosphoglycerate-independent phosphoglycerate mutase: gpmI (MBM09_05625).
4) 3-Phospho-D-glycerate <=> 3-Phospho-D-glyceroyl phosphate. ATP + 3-Phospho-D-glycerate <=> ADP + 3-Phospho-D-glyceroyl phosphate (R01512, EC 2.7.2.3). Catalysed by phosphoglycerate kinase: MBM09_01855.
5) 3-Phospho-D-glyceroyl phosphate <=> D-Glyceraldehyde 3-phosphate. D-Glyceraldehyde 3-phosphate + Orthophosphate + NAD+ <=> 3-Phospho-D-glyceroyl phosphate + NADH + H+ (R01061, EC 1.2.1.12). Catalysed by glyceraldehyde 3-phosphate dehydrogenase (phosphorylating): gap (MBM09_05805), MBM09_06375, gap (MBM09_10895).
6) D-Glyceraldehyde 3-phosphate <=> Glycerone phosphate (R01015, EC 5.3.1.1). Catalysed by triosephosphate isomerase (TIM): tpiA (MBM09_12915).
7) Glycerone phosphate + D-Glyceraldehyde 3-phosphate <=> D-Fructose 1,6-bisphosphate. D-Fructose 1,6-bisphosphate <=> Glycerone phosphate + D-Glyceraldehyde 3-phosphate (R01068, EC 4.1.2.13). Catalysed by fructose-bisphosphate aldolase, class II: fbaA (MBM09_05410).
8) D-Fructose 1,6-bisphosphate => D-Fructose 6-phosphate. D-Fructose 1,6-bisphosphate + H2O <=> D-Fructose 6-phosphate + Orthophosphate (R00762, EC 3.1.3.11). Catalysed by fructose-1,6-bisphosphatase I: fbp (MBM09_00835).

[Pyruvate oxidation, pyruvate => acetyl-CoA (module M00307, complete in this genome)]
1) Pyruvate + Thiamin diphosphate => 2-(alpha-Hydroxyethyl)thiamine diphosphate. Pyruvate + Thiamin diphosphate <=> 2-(alpha-Hydroxyethyl)thiamine diphosphate + CO2 (R00014, EC 1.2.4.1). Catalysed by pyruvate dehydrogenase E1 component subunit alpha: pdhA (MBM09_04075); pyruvate dehydrogenase E1 component subunit beta: MBM09_15700.
2) 2-(alpha-Hydroxyethyl)thiamine diphosphate + Enzyme N6-(lipoyl)lysine <=> [Dihydrolipoyllysine-residue acetyltransferase] S-acetyldihydrolipoyllysine + Thiamin diphosphate (R03270, EC 1.2.4.1). Catalysed by pyruvate dehydrogenase E1 component subunit alpha: pdhA; pyruvate dehydrogenase E1 component subunit beta: MBM09_15700.
3) [Dihydrolipoyllysine-residue acetyltransferase] S-acetyldihydrolipoyllysine <=> Acetyl-CoA + Enzyme N6-(dihydrolipoyl)lysine. Acetyl-CoA + Enzyme N6-(dihydrolipoyl)lysine <=> CoA + [Dihydrolipoyllysine-residue acetyltransferase] S-acetyldihydrolipoyllysine (R02569, EC 2.3.1.12). Catalysed by pyruvate dehydrogenase E2 component (dihydrolipoyllysine-residue acetyltransferase): MBM09_04080.
* Alternative to steps 1-3: Pyruvate => Acetyl-CoA. Pyruvate + CoA + NAD+ <=> Acetyl-CoA + CO2 + NADH + H+ (R00209, EC 1.2.1.104). Catalysed by pyruvate dehydrogenase E1 component subunit alpha: pdhA; pyruvate dehydrogenase E1 component subunit beta: MBM09_15700; dihydrolipoyl dehydrogenase: lpdA (MBM09_07665), lpdA (MBM09_11415); pyruvate dehydrogenase E2 component (dihydrolipoyllysine-residue acetyltransferase): MBM09_04080. Alternatively: 2 Reduced ferredoxin + Acetyl-CoA + CO2 + 2 H+ <=> 2 Oxidized ferredoxin + Pyruvate + CoA (R01196, EC 1.2.7.1, 1.2.7.11). Catalysed by 2-oxoglutarate/2-oxoacid ferredoxin oxidoreductase subunit alpha: MBM09_03545; 2-oxoglutarate/2-oxoacid ferredoxin oxidoreductase subunit beta: MBM09_03550; pyruvate-ferredoxin/flavodoxin oxidoreductase: nifJ (MBM09_03535). Alternatively: Pyruvate + CoA + Oxidized flavodoxin <=> Acetyl-CoA + CO2 + Reduced flavodoxin (R10866, EC 1.2.8.1). Catalysed by pyruvate-ferredoxin/flavodoxin oxidoreductase: nifJ.
4) Enzyme N6-(dihydrolipoyl)lysine <=> Enzyme N6-(lipoyl)lysine. Enzyme N6-(dihydrolipoyl)lysine + NAD+ <=> Enzyme N6-(lipoyl)lysine + NADH + H+ (R07618, EC 1.8.1.4). Catalysed by dihydrolipoyl dehydrogenase: lpdA.

[Glycolysis (Embden-Meyerhof pathway), glucose => pyruvate (module M00001, partly present)]
1) alpha-D-Glucose => alpha-D-Glucose 6-phosphate. Reaction R01786 or R02189 or R09085. No gene is listed for this step.
2) alpha-D-Glucose 6-phosphate <=> D-Fructose 6-phosphate (R13199, EC 5.3.1.9). Catalysed by glucose-6-phosphate isomerase: pgi (MBM09_02885).
3) D-Fructose 6-phosphate => D-Fructose 1,6-bisphosphate. ATP + D-Fructose 6-phosphate <=> ADP + D-Fructose 1,6-bisphosphate (R00756, EC 2.7.1.11). Catalysed by 6-phosphofructokinase 1: pfkA (MBM09_10900); 6-phosphofructokinase 2: MBM09_09660.
4) D-Fructose 1,6-bisphosphate <=> Glycerone phosphate + D-Glyceraldehyde 3-phosphate. Reaction R01068 (fbaA), as in step 7 of module M00003.
5) Glycerone phosphate <=> D-Glyceraldehyde 3-phosphate. Reaction R01015 (tpiA), as in step 6 of module M00003.
6) D-Glyceraldehyde 3-phosphate <=> 3-Phospho-D-glyceroyl phosphate. Reaction R01061 (gap, MBM09_06375), as in step 5 of module M00003.
7) 3-Phospho-D-glyceroyl phosphate <=> 3-Phospho-D-glycerate. Reaction R01512 (MBM09_01855), as in step 4 of module M00003.
8) 3-Phospho-D-glycerate <=> 2-Phospho-D-glycerate. Reaction R01518 (gpmI), as in step 3 of module M00003.
9) 2-Phospho-D-glycerate <=> Phosphoenolpyruvate. Reaction R00658 (eno), as in step 2 of module M00003.
10) Phosphoenolpyruvate => Pyruvate. ATP + Pyruvate <=> ADP + Phosphoenolpyruvate (R00200, EC 2.7.1.40). Catalysed by pyruvate kinase: pyk (MBM09_01235), MBM09_11725.

[Further reactions]
* alpha-D-Glucose <=> beta-D-Glucose (R01602, EC 5.1.3.3). Catalysed by aldose 1-epimerase: MBM09_06965, MBM09_08870.
* alpha-D-Glucose 6-phosphate <=> beta-D-Glucose 6-phosphate (R02739, EC 5.3.1.9). Catalysed by glucose-6-phosphate isomerase: pgi.
* alpha-D-Glucose 6-phosphate <=> beta-D-Fructose 6-phosphate (R02740, EC 5.3.1.9). Catalysed by glucose-6-phosphate isomerase: pgi.
* D-Glyceraldehyde 3-phosphate => 3-Phospho-D-glycerate. D-Glyceraldehyde 3-phosphate + NADP+ + H2O <=> 3-Phospho-D-glycerate + NADPH + H+ (R01058, EC 1.2.1.9). Catalysed by glyceraldehyde-3-phosphate dehydrogenase (NADP+): MBM09_15640.
* Pyruvate <=> Phosphoenolpyruvate. ATP + Pyruvate + H2O <=> AMP + Phosphoenolpyruvate + Orthophosphate (R00199, EC 2.7.9.2). Catalysed by pyruvate, water dikinase: MBM09_07330.
* Pyruvate <=> Phosphoenolpyruvate. ATP + Pyruvate + Orthophosphate <=> AMP + Phosphoenolpyruvate + Diphosphate (R00206, EC 2.7.9.1). Catalysed by pyruvate, orthophosphate dikinase: ppdK (MBM09_13325).
* Acetate => Acetyl-CoA. ATP + Acetate + CoA <=> AMP + Diphosphate + Acetyl-CoA (R00235, EC 6.2.1.1). Catalysed by acetyl-CoA synthetase: acs (MBM09_07235).
* Acetaldehyde <=> Acetate. Acetaldehyde + NAD+ + H2O <=> Acetate + NADH + H+ (R00710, EC 1.2.1.3). Catalysed by aldehyde dehydrogenase (NAD+): MBM09_08535.
* D-Glucose 1-phosphate => alpha-D-Glucose. D-Glucose 1-phosphate + H2O <=> alpha-D-Glucose + Orthophosphate (R00947, EC 3.1.3.10). Catalysed by glucose-1-phosphatase: MBM09_06435.
* D-Glucose 1-phosphate <=> alpha-D-Glucose 6-phosphate (R00959, EC 5.4.2.2). Catalysed by phosphoglucomutase: MBM09_13270.

[Modules complete in this genome]
* Glycolysis, core module involving three-carbon compounds (M00002)
* Gluconeogenesis, oxaloacetate => fructose-6P (M00003)
* Pyruvate oxidation, pyruvate => acetyl-CoA (M00307)
